A KEGG organism pathway
Organism: Spiroplasma kunkelii (Prokaryotes > Bacteria > Mycoplasmatota > Spiroplasma)
Projected from a reference pathway through KEGG orthologs, so not all of it need apply to this organism.
Only part of this genome's gene assignments is listed here.

## Reaction sequence 1 (genes listed for only part of it)
1. CO2 + D-Ribulose 1,5-bisphosphate => 3-Phospho-D-glycerate. Reaction R00024.
2. 3-Phospho-D-glycerate => 3-Phospho-D-glyceroyl phosphate. ATP + 3-Phospho-D-glycerate <=> ADP + 3-Phospho-D-glyceroyl phosphate (R01512, EC 2.7.2.3). Catalysed by phosphoglycerate kinase: SKUN_00132.
3. 3-Phospho-D-glyceroyl phosphate => D-Glyceraldehyde 3-phosphate. D-Glyceraldehyde 3-phosphate + Orthophosphate + NAD+ <=> 3-Phospho-D-glyceroyl phosphate + NADH + H+ (R01061, EC 1.2.1.12). Catalysed by glyceraldehyde 3-phosphate dehydrogenase (phosphorylating): gapA (SKUN_00157).
4. D-Glyceraldehyde 3-phosphate <=> Glycerone phosphate (R01015, EC 5.3.1.1). Catalysed by triosephosphate isomerase (TIM): tpiA (SKUN_00137).
5. D-Glyceraldehyde 3-phosphate + Glycerone phosphate => D-Fructose 1,6-bisphosphate. D-Fructose 1,6-bisphosphate <=> Glycerone phosphate + D-Glyceraldehyde 3-phosphate (R01068, EC 4.1.2.13). Catalysed by fructose-bisphosphate aldolase, class II: fbaA (SKUN_0072).
6. D-Fructose 1,6-bisphosphate => D-Fructose 6-phosphate. Reaction R00762.
7. D-Fructose 6-phosphate + D-Glyceraldehyde 3-phosphate <=> D-Erythrose 4-phosphate + D-Xylulose 5-phosphate (R01067, EC 2.2.1.1). Catalysed by transketolase: tkt (SKUN_001121), tktA (SKUN_00850).
8. D-Erythrose 4-phosphate + Glycerone phosphate => Sedoheptulose 1,7-bisphosphate. Sedoheptulose 1,7-bisphosphate <=> Glycerone phosphate + D-Erythrose 4-phosphate (R01829, EC 4.1.2.13). Catalysed by fructose-bisphosphate aldolase, class II: fbaA.
9. From the product of step 7: D-Erythrose 4-phosphate + D-Fructose 6-phosphate => Sedoheptulose 7-phosphate + D-Glyceraldehyde 3-phosphate. Reaction R08575.
10. From the product of step 8: Sedoheptulose 1,7-bisphosphate => Sedoheptulose 7-phosphate. Reaction R01845.
11. Sedoheptulose 7-phosphate + D-Glyceraldehyde 3-phosphate <=> D-Ribose 5-phosphate + D-Xylulose 5-phosphate (R01641, EC 2.2.1.1). Catalysed by transketolase: tkt, tktA.
12. D-Ribose 5-phosphate <=> D-Ribulose 5-phosphate (R01056, EC 5.3.1.6). Catalysed by ribose 5-phosphate isomerase B: SKUN_001546.
13. From the product of step 11: D-Xylulose 5-phosphate => D-Ribulose 5-phosphate. D-Ribulose 5-phosphate <=> D-Xylulose 5-phosphate (R01529, EC 5.1.3.1). Catalysed by ribulose-phosphate 3-epimerase: SKUN_00383.
14. D-Ribulose 5-phosphate => D-Ribulose 1,5-bisphosphate. Reaction R01523.

This pathway is Carbon fixation in photosynthetic organisms - Spiroplasma kunkelii.
KEGG pathway skn00710
Class: Metabolism > Energy metabolism
